Exchange and demand reactions in Eubacterium uniforme ATCC 35992
Subsystem of EMBL GEMs Eubacterium uniforme ATCC 35992, a genome-scale metabolic model of Eubacterium uniforme ATCC 35992. It holds 106 reactions.

Boundary reactions, extracellular space, both ways: D-Glucose; H2O; H+; 4-Aminobenzoate; Chloride; L-alanine-D-glutamate-meso-2,6-diaminoheptanedioate-D-alanine; L-Arabinose; L Arabinitol; Acetaldehyde; Choline; N-Acetyl-D-mannosamine; Phosphate; Ammonium; Adenine; L-Malate; D-Alanyl-D-alanine; D-Alanine; Cys-Gly; Maltose; Amylose (n=300 repeat units, alpha-1,4-glc); N-Acetyl-D-glucosamine(anhydrous)N-Acetylmuramic acid; Fe3+; L-Lysine; Ornithine; Potassium; L-Proline; Butanesulfonate; Benzoate; Calcium; 1,5-Diaminopentane; Citrate; Magnesium; Mn2+; Co2+; Zinc; Succinate; Cold adapted KDO(2)-lipid (A); CO2; P-Cresol; Cu2+; O2; Cytidine; D-Lactate; Ethanolamine; Fe2+; D-Fructose; Fumarate; Reduced glutathione; Beta-1,3/1,4-glucan (Barley, n=6, Glc beta1->3,4 Glc); Beta-1,3/1,4-glucan (Barley, n=4, Glc beta1->3,4 Glc); Glycine betaine; Glycolate; Glycogen (n=1500 repeat units) (glc alpha 1,4/6 glc); Oxidized glutathione; Hydrogen peroxide; Guanine; Hydrogen sulfide; 4-Hydroxyphenylacetate; Hypoxanthine; Alpha L Arabinan; Lactose; L-Lactate; Laminaribiose; Laminarin (n=30 repeat units, beta -1,3 glc); Maltoheptaose; D-Mannose 6-phosphate; Two linked disacharide pentapeptide murein units (uncrosslinked, middle of chain); Two disacharide linked murein units, pentapeptide crosslinked tetrapeptide (A2pm->D-ala) (middle of chain); Two disacharide linked murein units, pentapeptide corsslinked tripeptide (A2pm->A2pm) (middle of chain); Three linked disacharide pentapeptide murein units (uncrosslinked, middle of chain); Three disacharide linked murein units (pentapeptide crosslinked tetrapeptide (A2pm->D-ala) tetrapeptide corsslinked tetrapeptide (A2pm->D-ala)) (middle of chain); Two disacharide linked murein units, tetrapeptide corsslinked tetrapeptide (A2pm->D-ala) (middle of chain); Three disacharide linked murein units (tetrapeptide crosslinked tetrapeptide (A2pm->D-ala) & tetrapeptide corsslinked tetrapeptide (A2pm->D-ala)) (middle of chain); Two linked disacharide pentapeptide and tetrapeptide murein units (uncrosslinked, middle of chain); Two linked disacharide tetrapeptide murein units (uncrosslinked, middle of chain); Two linked disacharide tetrapeptide and tripeptide murein units (uncrosslinked, middle of chain); Two linked disacharide pentapeptide and tripeptide murein units (uncrosslinked, middle of chain); Melibiose; L-Methionine; Undecaprenyl-diphospho-N-acetylmuramoyl-(N-acetylglucosamine)-L-ala-D-glu-meso-2,6-diaminopimeloyl-D-ala-D-ala; Undecaprenyl diphosphate; Nitrous oxide; Nicotinamide; Nitrite; Undecaprenyl diphosphate galactose-rhamnose-mannose-abequose-acetyl; Orotate; Phenylacetic acid; Phthiocerol dimycocerosate A (Mtb); (R)-Pantothenate; Putrescine; Sulfate; L-Valine; Urea; D-Ribose; Sulfur; Tetradecenoate (n-C14:1); Undecaprenyl phosphate; Xylan (12 backbone units, 3 glcur side chain); Xylan (4 backbone units, 1 glcur side chain); Xylan (8 backbone units, 2 glcur side chain); Xylotriose; D-Xylose; Xylobiose; L-Xylulose.
Boundary reactions, cytosol, leaves the system: 5'-deoxyribose; 4-hydroxy-5-methyl-3(2H)-furanone.